One subsystem of AGORA2 Pseudomonas alcaliphila 34, a genome-scale metabolic model of Pseudomonas alcaliphila 34, version 2.01: 15 reactions and 18 genes.
Reactions are grouped by the subsystem they have in other AGORA2 strains.

1. 3,4-Dihydroxy-2-butanone-4-phosphate synthase, EC 4.1.99.12
   D-ribulose 5-phosphate(2-) → 3,4-dihydroxy-2-butanone 4-phosphate + Formate + H+  (cytoplasm)
   Genes: 1248438.3.873_6.peg

2. riboflavin synthase, EC 2.5.1.9
   4-(1-D-Ribitylamino)-5-aminouracil + 3,4-dihydroxy-2-butanone 4-phosphate → 6,7-Dimethyl-8-(1-D-ribityl)lumazine + 2 H2O + phosphate  (cytoplasm)
   Genes: 1248438.3.872_8.peg

3. riboflavin synthase, EC 2.5.1.9
   2 6,7-Dimethyl-8-(1-D-ribityl)lumazine → 4-(1-D-Ribitylamino)-5-aminouracil + Riboflavin  (cytoplasm)
   Genes: 1248438.3.874_10.peg

4. Riboflavin Kinase, EC 2.7.1.26
   ATP + Riboflavin → ADP + FMN + H+  (cytoplasm)
   Genes: 1248438.3.3688_17_19.peg

5. FMN Adenylyltransferase, EC 2.7.7.2
   ATP + FMN + H+ → FAD + Diphosphate  (cytoplasm)
   Genes: 1248438.3.3688_17_19.peg

6. FMN reductase, EC 1.5.1.29
   FMN + H+ + NADH → Reduced FMN + NAD+  (cytoplasm)
   Genes: g.25866.CDS.1603

7. Ferroxidase, EC 1.16.3.1
   4 Fe2+ + 4 H+ + O2 → 4 Fe3+ + 2 H2O  (cytoplasm)
   Genes: g.25866.CDS.3531

8. GTP cyclohydrolase II, EC 3.5.4.25
   GTP + 3 H2O → 2,5-Diamino-6-hydroxy-4-(5-phosphoribosylamino)-pyrimidine + Formate + 2 H+ + Diphosphate  (cytoplasm)
   Genes: 1248438.3."866.peg or 1248438.3.873_6".peg

9. diaminohydroxyphosphoribosylaminopyrimidine deaminase, EC 3.5.4.26
   2,5-Diamino-6-hydroxy-4-(5-phosphoribosylamino)-pyrimidine + H2O + H+ → 5-Amino-6-(5-phosphoribosylamino)uracil + Ammonium  (cytoplasm)
   Genes: (g.25866.CDS.420 and g.25866.CDS.420) or g.25866.CDS.522 or g.25866.CDS.4643

10. 5-amino-6-(5-phosphoribosylamino)uracil reductase, EC 1.1.1.193
   5-Amino-6-(5-phosphoribosylamino)uracil + H+ + NADPH → 5-Amino-6-(5-phosphoribitylamino)uracil + NADP+  (cytoplasm)
   Genes: 1248438.3.876_2_5.peg

11. pyrimidine phosphatase, EC 3.1.3.-
   5-Amino-6-(5-phosphoribitylamino)uracil + H2O → 4-(1-D-Ribitylamino)-5-aminouracil + phosphate  (cytoplasm)

12. GTP cyclohydrolase II (25drapp), EC 3.5.4.25
   GTP + 3 H2O → 2,5-Diamino-6-(ribosylamino)-4-(3H)-pyrimidinone 5-phosphate + Formate + 2 H+ + Diphosphate  (cytoplasm)
   Genes: 1248438.3.peg.866 or 1248438.3.peg.873

13. diaminohydroxyphosphoribosylaminopryrimidine deaminase (25drapp), EC 3.5.4.26
   2,5-Diamino-6-(ribosylamino)-4-(3H)-pyrimidinone 5-phosphate + H2O + H+ → 5-Amino-6-(5-phosphoribosylamino)uracil + Ammonium  (cytoplasm)
   Genes: 1248438.3.876_2_5.peg

14. GTP diphosphokinase, EC 2.7.6.5
   ATP + GTP → AMP + Guanosine 3-diphosphate 5-triphosphate + H+  (cytoplasm)
   Genes: g.25866.CDS.2537 or g.25866.CDS.1037

15. 5-Nucleotidase (dTMP), EC 3.1.3.35, 3.1.3.5, 3.1.3.89
   H2O + NMN → phosphate + N-Ribosylnicotinamide  (cytoplasm)
   Genes: g.25866.CDS.2382 or g.25866.CDS.3190

Subsystem: Vitamin B2 metabolism